Hexose metabolism in Faecalibacterium duncaniae

Class: Carbohydrate metabolism. Proteins placed by automatic annotation (unreviewed entries).

Member: aldose 1-epimerase (EC 5.1.3.3). Genes: FAEPRAA2165_00218 (C7H1S8)
  alpha-D-glucose = beta-D-glucose [RHEA:10264]
